Organism: Malus domestica
Source: MapMan bin assignment (PLAZA 5.0)

Genes assigned to this bin (1):
- MD15G1418600

MapMan bin: Protein modification > glycosylation > N-linked glycosylation > dolichol-phosphate-linked oligosaccharide precursor assembly > alpha-1,3-glucosyltransferase (ALG6)
Identifier: 18.1.1.4.9
Parent bin: Protein modification > glycosylation > N-linked glycosylation > dolichol-phosphate-linked oligosaccharide precursor assembly
